Organism: Aeromicrobium erythreum. Proteins placed by automatic annotation (unreviewed entries).

Sub-pathway: sn-glycerol 3-phosphate from glycerol
Step 1 of 1: glycerol kinase (EC 2.7.1.30). Genes: glpK (AERYTH_08765, A0A0U4CVN4)
  glycerol + ATP = sn-glycerol 3-phosphate + ADP + H(+) [RHEA:21644]

Pathway: glycerol degradation via glycerol kinase pathway (polyol metabolism) in Aeromicrobium erythreum.
